Organism: Methanobrevibacter millerae. Proteins placed by automatic annotation (unreviewed entries).

Sub-pathway: IMP from hypoxanthine
Step 1 of 1: hypoxanthine phosphoribosyltransferase (EC 2.4.2.8). Genes: apt (sm9_2227, A0A0U3CWB4), hpt (SAMN02910315_01090, A0A1G5W3U1)
  IMP + diphosphate = hypoxanthine + 5-phospho-alpha-D-ribose 1-diphosphate [RHEA:17973]
  GMP + diphosphate = guanine + 5-phospho-alpha-D-ribose 1-diphosphate [RHEA:25424]

Pathway: IMP biosynthesis via salvage pathway (purine metabolism) in Methanobrevibacter millerae.
